# ABC transporters - Mycoplasmopsis bovis Hubei-1
KEGG pathway mbh02010
Organism: Mycoplasmopsis bovis Hubei-1 (Prokaryotes > Bacteria > Mycoplasmatota > Mycoplasmopsis)
Genes are placed on KEGG's reference pathway by orthology. The organism may not use every step.
Class: Environmental Information Processing > Membrane transport

[Interactions and regulation (reference wiring, genes placed by orthology)]
* Orthophosphoric monoester is linked to the complex of phnC + phnB + phnD (relation type not given).
* Spermidine/Putrescine is linked to the complex of potA + potB + potC + potD (relation type not given).
* Maltose/Maltodextrin is linked to gtsA2/gtsA3/MMB_0543 [msmX] (relation type not given).
* Galactose oligosaccharide/Cyclomaltodextrin/Maltodextrin is linked to gtsA2/gtsA3/MMB_0543 [msmX] (relation type not given).
* Melibiose/Raffinose/Isomaltotriose is linked to gtsA2/gtsA3/MMB_0543 [msmX] (relation type not given).
* Mannitol/D-Sorbitol is linked to gtsA2/gtsA3/MMB_0543 [msmX] (relation type not given).
* Sucrose/Maltose/alpha,alpha-Trehalose is linked to gtsA2/gtsA3/MMB_0543 [msmX] (relation type not given).
* Oligopeptide is linked to the complex of oppF1/oppF2 + oppD1/oppD2 + oppC1/oppC2/MMB_0506 [oppC] + oppB1/oppB2/oppB3 + oppA1 (relation type not given).
* Cellobiose is linked to gtsA2/gtsA3/MMB_0543 [msmX] (relation type not given).
* alpha-1,5-L-Arabinobiose/alpha-1,5-L-Arabinotriose/alpha-1,5-L-Arabinotetraose is linked to gtsA2/gtsA3/MMB_0543 [msmX] (relation type not given).
* Chitobiose is linked to gtsA2/gtsA3/MMB_0543 [msmX] (relation type not given).
* D-Glucose/D-Mannose is linked to gtsA2/gtsA3/MMB_0543 [msmX] (relation type not given).
* Adenosine/Inosine/Uridine is linked to the complex of MMB_0017 [bmpA]/MMB_0167 [bmpA] + MMB_0021 [nupC] + MMB_0019 [nupA] + MMB_0020 [nupB] (relation type not given).
* Biotin is linked to the complex of MMB_0555 [ecfT] + cbiO + MMB_0556 [ecfA2] (relation type not given).

[Genes]
* phnC (MMB_0285): phosphonate transport system ATP-binding protein [K02041; EC 7.3.2.2]
* phnB (MMB_0286): phosphonate transport system permease protein [K02042]
* phnD (MMB_0284): phosphonate transport system substrate-binding protein [K02044]
* MMB_0017: putative substrate binding protein/P48 like lipoprotein [K07335]
* MMB_0167: major surface lipoprotein P48 [K07335]
* gtsA2 (MMB_0250): multiple sugar transport system ATP-binding protein [K10112; EC 7.5.2.-]
* MMB_0543: multiple sugar transport system ATP-binding protein [K10112; EC 7.5.2.-]
* gtsA3 (MMB_0707): multiple sugar transport system ATP-binding protein [K10112; EC 7.5.2.-]
* oppF1 (MMB_0033): oligopeptide transport system ATP-binding protein [K10823]
* oppF2 (MMB_0109): oligopeptide transport system ATP-binding protein [K10823]
* potD (MMB_0131): spermidine/putrescine transport system substrate-binding protein [K11069]
* potC (MMB_0130): spermidine/putrescine transport system permease protein [K11070]
* potB (MMB_0129): spermidine/putrescine transport system permease protein [K11071]
* potA (MMB_0128): spermidine/putrescine transport system ATP-binding protein [K11072; EC 7.6.2.11]
* oppA1 (MMB_0037): oligopeptide transport system substrate-binding protein [K15580]
* oppB1 (MMB_0036): oligopeptide transport system permease protein [K15581]
* oppB2 (MMB_0106): oligopeptide transport system permease protein [K15581]
* oppB3 (MMB_0505): oligopeptide transport system permease protein [K15581]
* oppC1 (MMB_0035): oligopeptide transport system permease protein [K15582]
* oppC2 (MMB_0107): oligopeptide transport system permease protein [K15582]
* MMB_0506: oligopeptide transport system permease protein [K15582]
* oppD1 (MMB_0034): oligopeptide transport system ATP-binding protein [K15583]
* oppD2 (MMB_0108): oligopeptide transport system ATP-binding protein [K15583]
* MMB_0555: energy-coupling factor transport system permease protein [K16785]
* cbiO (MMB_0557): energy-coupling factor transport system ATP-binding protein [K16786; EC 7.-.-.-]
* MMB_0556: energy-coupling factor transport system ATP-binding protein [K16787; EC 7.-.-.-]
* MMB_0020: general nucleoside transport system permease protein [K23535]
* MMB_0021: general nucleoside transport system permease protein [K23536]
* MMB_0019: general nucleoside transport system ATP-binding protein [K23537]
